Metabolism and regulation

Organism: Triticum dicoccoides
Source: Plant Reactome R-TDI-2744345; GO: metabolic process (GO:0008152)

Inferred computationally, by protein orthology, from the curated rice pathway; names of forms and residue numbers follow that pathway's proteins.

Sub-pathways:
- Generation of precursor metabolites and energy
- Amino acid metabolism
- Amine and polyamine biosynthesis
- Carbohydrate metabolism
- Cofactor biosyntheses
- Detoxification
- Hormone signaling, transport, and metabolism
- Secondary metabolism
- Fatty acid and lipid metabolism
- Inorganic nutrients metabolism
- Nucleotide metabolism
- Photorespiration

Genes (sub-pathways included) (1969): ERA1, LOC119266567, LOC119266606, LOC119266644, LOC119266665, LOC119266676, LOC119266757, LOC119266987, LOC119266989, LOC119267007, LOC119267027, LOC119267050, LOC119267093, LOC119267219, LOC119267269, LOC119267498, LOC119267500, LOC119267666, LOC119267719, LOC119267843, LOC119268092, LOC119268118, LOC119268213, LOC119268256, LOC119268328, LOC119268461, LOC119268482, LOC119268597, LOC119268603, LOC119268662, LOC119268691, LOC119268701, LOC119268802, LOC119268929, LOC119268956, LOC119268999, LOC119269015, LOC119269062, LOC119269099, LOC119269122, LOC119269297, LOC119269302, LOC119269303, LOC119269328, LOC119269329, LOC119269396, LOC119269545, LOC119269578, LOC119269591, LOC119269612, LOC119269618, LOC119269687, LOC119269814, LOC119269816, LOC119270082, LOC119270191, LOC119270192, LOC119270201, LOC119270247, LOC119270318, LOC119270378, LOC119270411, LOC119270461, LOC119270573, LOC119270667, LOC119270674, LOC119270696, LOC119270731, LOC119270800, LOC119270969, LOC119270978, LOC119270991, LOC119271237, LOC119271595, LOC119271645, LOC119271874, LOC119271968, LOC119272443, LOC119272516, LOC119272814, LOC119272996, LOC119273389, LOC119273434, LOC119273544, LOC119273610, LOC119274240, LOC119274267, LOC119274305, LOC119274401, LOC119274417, LOC119274486, LOC119274520, LOC119274559, LOC119274583, LOC119274587, LOC119274774, LOC119274786, LOC119274819, LOC119274839, LOC119274849, LOC119274862, LOC119274910, LOC119274926, LOC119274954, LOC119274983, LOC119275020, LOC119275029, LOC119275084, LOC119275092, LOC119275138, LOC119275242, LOC119275246, LOC119275332, LOC119275372, LOC119275467, LOC119275494, LOC119275536, LOC119275554, LOC119275721, LOC119275857, LOC119276021, LOC119276027, LOC119276105, LOC119276362, LOC119276401, LOC119276461, LOC119276492, LOC119276506, LOC119276547, LOC119276564, LOC119276609, LOC119276889, LOC119276949, LOC119276991, LOC119277007, LOC119277014, LOC119277044, LOC119277054, LOC119277089, LOC119277113, LOC119277296, LOC119277299, LOC119277328, LOC119277393, LOC119277450, LOC119277523, LOC119277563, LOC119277587, LOC119277626, LOC119277699, LOC119277820, LOC119277821, LOC119278137, LOC119278151, LOC119278197, LOC119278259, LOC119278265, LOC119278316, LOC119278550, LOC119278614, LOC119278765, LOC119278913, LOC119278938, LOC119278964, LOC119279096, LOC119279789, LOC119280272, LOC119280475, LOC119280476, LOC119280487, LOC119281189, LOC119281355, LOC119281397, LOC119281609, LOC119281916, LOC119282038, LOC119282564, LOC119282643, LOC119283776, LOC119284487, LOC119284497, LOC119284536, LOC119284757, LOC119284794, LOC119284878, LOC119284915, LOC119284963, LOC119284986, LOC119285012, LOC119285016, LOC119285057, LOC119285103, LOC119285124, LOC119285149, LOC119285295, LOC119285307, LOC119285357, LOC119285360, LOC119285361, LOC119285408, LOC119285449, LOC119285513, LOC119285536, LOC119285566, LOC119285578, LOC119285780, LOC119285949, LOC119286012, LOC119286129, LOC119286161, LOC119286201, LOC119286206, LOC119286214, LOC119286325, LOC119286352, LOC119286622, LOC119286723, LOC119286736, LOC119286815, LOC119286871, LOC119286889, LOC119286923, LOC119287110, LOC119287111, LOC119287547, LOC119287690, LOC119287720, LOC119287799, LOC119287800, LOC119287940, LOC119287948, LOC119288030, LOC119288045, LOC119288144, LOC119288209, LOC119288218, LOC119288363, LOC119288549, LOC119288732, LOC119288833, LOC119289103, LOC119289269, LOC119289463, LOC119289673, LOC119289765, LOC119289785, LOC119289800, LOC119290628, LOC119290657, LOC119290728, LOC119290731, LOC119290733, LOC119290746, LOC119290802, LOC119290857, LOC119290858, LOC119290869, LOC119290988, LOC119291113, LOC119291141, LOC119291144, LOC119291173, LOC119291313, LOC119291369, LOC119291410, LOC119291464, LOC119291534, LOC119291557, LOC119291638, LOC119291684, LOC119291708, LOC119291812, LOC119291849, LOC119291860, LOC119291928, LOC119291945, LOC119292152, LOC119292174, LOC119292326, LOC119293025, LOC119293066, LOC119293643, LOC119293653, LOC119293750, LOC119293764, LOC119293937, LOC119294130, LOC119294206, LOC119294231, LOC119294765, LOC119294785, LOC119294902, LOC119294962, LOC119295016, LOC119295039, LOC119295108, LOC119295112, LOC119295128, LOC119295285, LOC119295335, LOC119295371, LOC119295449, LOC119295594, LOC119295608, LOC119295655, LOC119295701, LOC119295985, LOC119296203, LOC119296208, LOC119296276, LOC119296339, LOC119296371, LOC119296732, LOC119297246, LOC119297269, LOC119297528, LOC119297707, LOC119298323, LOC119298371, LOC119298720, LOC119298726, LOC119298739, LOC119298863, LOC119298889, LOC119298968, LOC119299202, LOC119299229, LOC119299328, LOC119299602, LOC119299858, LOC119300036, LOC119300143, LOC119300215, LOC119300216, LOC119300288, LOC119300619, LOC119300771, LOC119300773, LOC119300823, LOC119300853, LOC119300878, LOC119300879, LOC119301020, LOC119301035, LOC119301163, LOC119301226, LOC119301233, LOC119301244, LOC119301313, LOC119301322, LOC119301385, LOC119301388, LOC119301423, LOC119301503, LOC119301583, LOC119301604, LOC119301686, LOC119301706, LOC119301711, LOC119301712, LOC119301783, LOC119301784, LOC119301792, LOC119302032, LOC119302041, LOC119302047, LOC119302075, LOC119302163, LOC119302170, LOC119302184, LOC119302195, LOC119302230, LOC119302309, LOC119302550, LOC119302716, LOC119302838, LOC119302980, LOC119303060, LOC119303098, LOC119303154, LOC119303200, LOC119303364, LOC119303386, LOC119303474, LOC119303477, LOC119303553, LOC119303569, LOC119303699, LOC119303737, LOC119303878, LOC119303885, LOC119303907, LOC119303939, LOC119303962, LOC119303971, LOC119303973, LOC119304006, LOC119304015, LOC119304033, LOC119304175, LOC119304243, LOC119304374, LOC119304966, LOC119305256, LOC119305901, LOC119306582, LOC119306746, LOC119306918, LOC119306941, LOC119306981, LOC119306983, LOC119307137, LOC119307199, LOC119307202, LOC119307282, LOC119307423, LOC119307436, LOC119307442, LOC119307523, LOC119307862, LOC119307919, LOC119307937, LOC119307948, LOC119308119, LOC119308170, LOC119308312, LOC119308325, LOC119308352, LOC119308368, LOC119308552, LOC119308695, LOC119308753, LOC119308766, LOC119308863, LOC119308986, LOC119309192, LOC119309221, LOC119309456, LOC119309477, LOC119309490, LOC119309634, LOC119309679, LOC119309690, LOC119309763, LOC119309902, LOC119309907, LOC119309940, LOC119310235, LOC119310458, LOC119310825, LOC119310836, LOC119310966, LOC119310972, LOC119310990, LOC119310993, LOC119311049, LOC119311173, LOC119311199, LOC119311222, LOC119311260, LOC119311358, LOC119311395, LOC119311528, LOC119311532, LOC119311655, LOC119311693, LOC119311834, LOC119311874, LOC119312034, LOC119312098, LOC119312128, LOC119312132, LOC119312228, LOC119312351, LOC119312374, LOC119312380, LOC119312419, LOC119312504, LOC119312574, LOC119312598, LOC119312655, LOC119312806, LOC119312902, LOC119314263, LOC119314721, LOC119314760, LOC119314946, LOC119315038, LOC119315191, LOC119315685, LOC119315729, LOC119316108, LOC119316348, LOC119316351, LOC119316370, LOC119316383, LOC119316400, LOC119316489, LOC119316552, LOC119316804, LOC119316877, LOC119316920, LOC119316929, LOC119316949, LOC119317038, LOC119317085, LOC119317181, LOC119317215, LOC119317216, LOC119317218, LOC119317294, LOC119317295, LOC119317352, LOC119317363, LOC119317366, LOC119317457, LOC119317482, LOC119317512, LOC119317552, LOC119317574, LOC119317577, LOC119317588, LOC119317590, LOC119317608, LOC119317653, LOC119317803, LOC119317865, LOC119317866, LOC119317876, LOC119317911, LOC119317946, LOC119318101, LOC119318133, LOC119318189, LOC119318258, LOC119318349, LOC119318478, LOC119318492, LOC119318579, LOC119318699, LOC119318722, LOC119319017, LOC119319132, LOC119319175, LOC119319280, LOC119319334, LOC119319335, LOC119319410, LOC119320043, LOC119320167, LOC119320222, LOC119320360, LOC119320430, LOC119320474, LOC119320812, LOC119320864, LOC119321308, LOC119321410, LOC119321653, LOC119321898, LOC119322087, LOC119322119, LOC119322167, LOC119322175, LOC119322264, LOC119322385, LOC119322453, LOC119322537, LOC119322545, LOC119322547, LOC119322562, LOC119322711, LOC119322749, LOC119322784, LOC119322819, LOC119322835, LOC119322839, LOC119322848, LOC119322899, LOC119323008, LOC119323058, LOC119323111, LOC119323186, LOC119323240, LOC119323313, LOC119323332, LOC119323373, LOC119323391, LOC119323408, LOC119323569, LOC119323592, LOC119323625, LOC119323661, LOC119323718, LOC119323872, LOC119323887, LOC119324063, LOC119324209, LOC119324239, LOC119324366, LOC119324407, LOC119324688, LOC119324861, LOC119324987, LOC119324994, LOC119325307, LOC119325320, LOC119325433, LOC119325448, LOC119325538, LOC119325542, LOC119325740, LOC119325817, LOC119325837, LOC119325939, LOC119326103, LOC119326107, LOC119326297, LOC119326674, LOC119327341, LOC119327438, LOC119327467, LOC119327715, LOC119327915, LOC119328000, LOC119328059, LOC119328119, LOC119328176, LOC119328279, LOC119328316, LOC119328372, LOC119328631, LOC119328648, LOC119328710, LOC119328784, LOC119328799, LOC119328871, LOC119328876, LOC119328916, LOC119329073, LOC119329079, LOC119329083, LOC119329108, LOC119329157, LOC119329184, LOC119329211, LOC119329235, LOC119329468, LOC119329489, LOC119329491, LOC119329499, LOC119329538, LOC119329557, LOC119329613, LOC119329804, LOC119330019, LOC119330069, LOC119330219, LOC119330221, LOC119330223, LOC119330264, LOC119330269, LOC119330348, LOC119330375, LOC119330402, LOC119330409, LOC119330445, LOC119330543, LOC119330688, LOC119330922, LOC119331011, LOC119331092, LOC119331115, LOC119331169, LOC119331213, LOC119331262, LOC119331265, LOC119331279, LOC119331322, LOC119331431, LOC119331447, LOC119331582, LOC119331583, LOC119331704, LOC119331711, LOC119331801, LOC119332120, LOC119332183, LOC119332211, LOC119332220, LOC119332257, LOC119332455, LOC119332502, LOC119332702, LOC119333024, LOC119333090, LOC119333194, LOC119333254, LOC119333413, LOC119333566, LOC119334439, LOC119334483, LOC119334573, LOC119334749, LOC119334757, LOC119335186, LOC119335297, LOC119335465, LOC119335616, LOC119335645, LOC119335676, LOC119335945, LOC119335991, LOC119336035, LOC119336275, LOC119336384, LOC119336441, LOC119336473, LOC119336604, LOC119336769, LOC119336787, LOC119336794, LOC119336809, LOC119336812, LOC119336873, LOC119336931, LOC119336943, LOC119337006, LOC119337085, LOC119337109, LOC119337192, LOC119337200, LOC119337256, LOC119337308, LOC119337370, LOC119337381, LOC119337418, LOC119337424, LOC119337475, LOC119337486, LOC119337527, LOC119337548, LOC119337561, LOC119337565, LOC119337754, LOC119337870, LOC119337952, LOC119337959, LOC119337971, LOC119337992, LOC119338089, LOC119338091, LOC119338249, LOC119338297, LOC119338311, LOC119338335, LOC119338344, LOC119338412, LOC119338420, LOC119338708, LOC119338716, LOC119338781, LOC119338788, LOC119338804, LOC119339008, LOC119339136, LOC119339660, LOC119339696, LOC119339852, LOC119339986, LOC119340188, LOC119340240, LOC119340453, LOC119340501, LOC119340737, LOC119340998, LOC119341212, LOC119341237, LOC119341517, LOC119341611, LOC119341671, LOC119341800, LOC119341931, LOC119341936, LOC119341983, LOC119342026, LOC119342180, LOC119342183, LOC119343267, LOC119345084, LOC119345275, LOC119345841, LOC119346491, LOC119346982, LOC119348799, LOC119349019, LOC119349061, LOC119349203, LOC119349328, LOC119349331, LOC119349349, LOC119349445, LOC119349501, LOC119349535, LOC119349646, LOC119349654, LOC119349661, LOC119349685, LOC119349702, LOC119349724, LOC119349729, LOC119349753, LOC119351838, LOC119351884, LOC119352388, LOC119352611, LOC119352829, LOC119352838, LOC119352918, LOC119353016, LOC119353079, LOC119353082, LOC119353088, LOC119353119, LOC119353167, LOC119353188, LOC119353206, LOC119353479, LOC119353619, LOC119353710, LOC119353780, LOC119353790, LOC119353793, LOC119353812, LOC119353854, LOC119354046, LOC119354057, LOC119354273, LOC119354298, LOC119354617, LOC119354642, LOC119354812, LOC119354857, LOC119354872, LOC119354938, LOC119354990, LOC119355058, LOC119355088, LOC119355368, LOC119355396, LOC119355602, LOC119355619, LOC119355631, LOC119355776, LOC119355848, LOC119355862, LOC119356011, LOC119356040, LOC119356081, LOC119356096, LOC119356118, LOC119356154, LOC119356197, LOC119356474, LOC119356479, LOC119356523, LOC119356526, LOC119356535, LOC119356682, LOC119356690, LOC119356736, LOC119356738, LOC119356793, LOC119356820, LOC119356822, LOC119356832, LOC119356854, LOC119356858, LOC119356859, LOC119356870, LOC119356887, LOC119356901, LOC119356908, LOC119356910, LOC119356930, LOC119357036, LOC119357147, LOC119357533, LOC119358419, LOC119358473, LOC119358727, LOC119358728, LOC119358812, LOC119358838, LOC119358890, LOC119358891, LOC119360139, LOC119360175, LOC119360541, LOC119360796, LOC119360871, LOC119361072, LOC119361564, LOC119361640, LOC119361677, LOC119361794, LOC119361861, LOC119361864, LOC119361866, LOC119361868, LOC119362073, LOC119362074, LOC119362079, LOC119362156, LOC119362308, LOC119362328, LOC119362339, LOC119362375, LOC119362561, LOC119362785, LOC119362841, LOC119362894, LOC119362965, LOC119362975, LOC119362989, LOC119362997, LOC119363034, LOC119363051, LOC119363135, LOC119363245, LOC119363334, LOC119363401, LOC119363438, LOC119363463, LOC119363525, LOC119363581, LOC119363591, LOC119363757, LOC119363842, LOC119363988, LOC119364074, LOC119364123, LOC119364186, LOC119364215, LOC119364358, LOC119364491, LOC119364516, LOC119364525, LOC119364699, LOC119364778, LOC119364786, LOC119364799, LOC119364816, LOC119364917, LOC119364924, LOC119364992, LOC119365006, LOC119365033, LOC119365055, LOC119365097, LOC119365135, LOC119365179, LOC119365225, LOC119365264, LOC119365314, LOC119365316, LOC119365356, LOC119365627, LOC119365660, LOC119365727, LOC119365821, LOC119365932, LOC119365934, LOC119365967, LOC119365980, LOC119366032, LOC119366090, LOC119366109, LOC119366145, LOC119366155, LOC119366158, LOC119366176, LOC119366227, LOC119366266, LOC119366302, LOC119366430, LOC119366485, LOC119366541, LOC119366543, LOC119366655, LOC119366771, LOC119366928, LOC119366941, LOC119367119, LOC119367123, LOC119367133, LOC119367187, LOC119367204, LOC119368221, LOC119368620, LOC119368642, LOC119368643, LOC119368852, LOC119368967, LOC130685182, SOS4, TRIDC1AG001430, TRIDC1AG003460, TRIDC1AG004380, TRIDC1AG008010, TRIDC1AG008690, TRIDC1AG009170, TRIDC1AG009970, TRIDC1AG010000, TRIDC1AG011710, TRIDC1AG013070, TRIDC1AG013350, TRIDC1AG013920, TRIDC1AG017010, TRIDC1AG020270, TRIDC1AG022730, TRIDC1AG022920, TRIDC1AG023900, TRIDC1AG025150, TRIDC1AG026600, TRIDC1AG027170, TRIDC1AG027830, TRIDC1AG027930, TRIDC1AG029280, TRIDC1AG031230, TRIDC1AG031420, TRIDC1AG032620, TRIDC1AG033800, TRIDC1AG037610, TRIDC1AG038130, TRIDC1AG038690, TRIDC1AG040260, TRIDC1AG042630, TRIDC1AG048840, TRIDC1AG048930, TRIDC1AG049700, TRIDC1AG049970, TRIDC1AG050090, TRIDC1AG051190, TRIDC1AG052510, TRIDC1AG052760, TRIDC1AG054360, TRIDC1AG054690, TRIDC1AG054780, TRIDC1AG056080, TRIDC1AG056460, TRIDC1AG057350, TRIDC1AG057860, TRIDC1AG059280, TRIDC1AG061110, TRIDC1AG061130, TRIDC1AG061190, TRIDC1AG061400, TRIDC1AG062090, TRIDC1AG062940, TRIDC1AG065060, TRIDC1BG004260, TRIDC1BG004270, TRIDC1BG005610, TRIDC1BG007170, TRIDC1BG011360, TRIDC1BG011410, TRIDC1BG012850, TRIDC1BG012860, TRIDC1BG014490, TRIDC1BG016790, TRIDC1BG017290, TRIDC1BG017890, TRIDC1BG021090, TRIDC1BG025330, TRIDC1BG028270, TRIDC1BG030190, TRIDC1BG030920, TRIDC1BG031910, TRIDC1BG034230, TRIDC1BG034740, TRIDC1BG036280, TRIDC1BG036640, TRIDC1BG036880, TRIDC1BG036900, TRIDC1BG038000, TRIDC1BG039180, TRIDC1BG042800, TRIDC1BG043370, TRIDC1BG043970, TRIDC1BG048400, TRIDC1BG050240, TRIDC1BG052260, TRIDC1BG055500, TRIDC1BG055600, TRIDC1BG056400, TRIDC1BG056840, TRIDC1BG058390, TRIDC1BG059460, TRIDC1BG059480, TRIDC1BG060060, TRIDC1BG060390, TRIDC1BG060930, TRIDC1BG064510, TRIDC1BG064950, TRIDC1BG066660, TRIDC1BG070060, TRIDC1BG070100, TRIDC1BG070130, TRIDC1BG070340, TRIDC1BG071020, TRIDC1BG071100, TRIDC1BG072280, TRIDC1BG073860, TRIDC1BG074020, TRIDC1BG074300, TRIDC2AG000690, TRIDC2AG001130, TRIDC2AG002660, TRIDC2AG002670, TRIDC2AG002830, TRIDC2AG003400, TRIDC2AG003770, TRIDC2AG004290, TRIDC2AG004360, TRIDC2AG004770, TRIDC2AG007370, TRIDC2AG007380, TRIDC2AG007440, TRIDC2AG007810, TRIDC2AG008380, TRIDC2AG008670, TRIDC2AG009070, TRIDC2AG011680, TRIDC2AG012180, TRIDC2AG013740, TRIDC2AG014100, TRIDC2AG014760, TRIDC2AG015090, TRIDC2AG015660, TRIDC2AG020380, TRIDC2AG020680, TRIDC2AG021460, TRIDC2AG022510, TRIDC2AG023420, TRIDC2AG023900, TRIDC2AG023960, TRIDC2AG025300, TRIDC2AG026630, TRIDC2AG028010, TRIDC2AG028390, TRIDC2AG031760, TRIDC2AG032180, TRIDC2AG032610, TRIDC2AG033200, TRIDC2AG033260, TRIDC2AG036860, TRIDC2AG037080, TRIDC2AG039200, TRIDC2AG041500, TRIDC2AG045060, TRIDC2AG045200, TRIDC2AG045820, TRIDC2AG046080, TRIDC2AG046410, TRIDC2AG047840, TRIDC2AG048160, TRIDC2AG049220, TRIDC2AG052240, TRIDC2AG054090, TRIDC2AG054800, TRIDC2AG055000, TRIDC2AG055010, TRIDC2AG055570, TRIDC2AG056200, TRIDC2AG056670, TRIDC2AG056850, TRIDC2AG057390, TRIDC2AG057550, TRIDC2AG057600, TRIDC2AG059970, TRIDC2AG064020, TRIDC2AG064440, TRIDC2AG065100, TRIDC2AG066720, TRIDC2AG066730, TRIDC2AG067490, TRIDC2AG068020, TRIDC2AG069050, TRIDC2AG069640, TRIDC2AG069650, TRIDC2AG075890, TRIDC2AG078360, TRIDC2AG078740, TRIDC2AG078810, TRIDC2AG080530, TRIDC2AG081400, TRIDC2AG082280, TRIDC2BG000470, TRIDC2BG004010, TRIDC2BG004950, TRIDC2BG005260, TRIDC2BG005690, TRIDC2BG005790, TRIDC2BG008550, TRIDC2BG008580, TRIDC2BG009170, TRIDC2BG010030, TRIDC2BG010150, TRIDC2BG010440, TRIDC2BG010610, TRIDC2BG010850, TRIDC2BG011460, TRIDC2BG011940, TRIDC2BG012880, TRIDC2BG014520, TRIDC2BG017070, TRIDC2BG017810, TRIDC2BG018850, TRIDC2BG019410, TRIDC2BG023590, TRIDC2BG024310, TRIDC2BG024570, TRIDC2BG025300, TRIDC2BG027700, TRIDC2BG029280, TRIDC2BG029780, TRIDC2BG033050, TRIDC2BG038380, TRIDC2BG039030, TRIDC2BG040710, TRIDC2BG040930, TRIDC2BG042210, TRIDC2BG047810, TRIDC2BG048740, TRIDC2BG049050, TRIDC2BG049360, TRIDC2BG050390, TRIDC2BG050610, TRIDC2BG051740, TRIDC2BG057550, TRIDC2BG057740, TRIDC2BG057760, TRIDC2BG057770, TRIDC2BG059240, TRIDC2BG059760, TRIDC2BG060250, TRIDC2BG060430, TRIDC2BG061950, TRIDC2BG065020, TRIDC2BG065030, TRIDC2BG065700, TRIDC2BG068760, TRIDC2BG068870, TRIDC2BG070250, TRIDC2BG071450, TRIDC2BG071850, TRIDC2BG071860, TRIDC2BG072600, TRIDC2BG074710, TRIDC2BG074900, TRIDC2BG074990, TRIDC2BG075980, TRIDC2BG077640, TRIDC2BG077690, TRIDC2BG077850, TRIDC2BG084540, TRIDC2BG086410, TRIDC2BG086970, TRIDC2BG088640, TRIDC2BG091310, TRIDC3AG001190, TRIDC3AG003050, TRIDC3AG003380, TRIDC3AG004660, TRIDC3AG005080, TRIDC3AG005940, TRIDC3AG006440, TRIDC3AG008010, TRIDC3AG008800, TRIDC3AG008900, TRIDC3AG010550, TRIDC3AG011990, TRIDC3AG012270, TRIDC3AG012480, TRIDC3AG012960, TRIDC3AG013130, TRIDC3AG013420, TRIDC3AG015520, TRIDC3AG017010, TRIDC3AG017440, TRIDC3AG019330, TRIDC3AG020520, TRIDC3AG020910, TRIDC3AG022910, TRIDC3AG024550, TRIDC3AG026260, TRIDC3AG027180, TRIDC3AG030770, TRIDC3AG034470, TRIDC3AG034790, TRIDC3AG035180, TRIDC3AG035610, TRIDC3AG036010, TRIDC3AG037120, TRIDC3AG037570, TRIDC3AG038850, TRIDC3AG039030, TRIDC3AG039630, TRIDC3AG040210, TRIDC3AG040750, TRIDC3AG041520, TRIDC3AG042180, TRIDC3AG042410, TRIDC3AG042730, TRIDC3AG043150, TRIDC3AG043600, TRIDC3AG044890, TRIDC3AG045080, TRIDC3AG046230, TRIDC3AG046910, TRIDC3AG047150, TRIDC3AG047590, TRIDC3AG050070, TRIDC3AG051220, TRIDC3AG052730, TRIDC3AG053510, TRIDC3AG056040, TRIDC3AG057520, TRIDC3AG058400, TRIDC3AG068860, TRIDC3AG069060, TRIDC3AG071800, TRIDC3AG071910, TRIDC3AG071960, TRIDC3AG072530, TRIDC3BG000210, TRIDC3BG001030, TRIDC3BG004680, TRIDC3BG005350, TRIDC3BG005740, TRIDC3BG005850, TRIDC3BG008790, TRIDC3BG008930, TRIDC3BG012830, TRIDC3BG014300, TRIDC3BG016500, TRIDC3BG016740, TRIDC3BG016790, TRIDC3BG017420, TRIDC3BG017580, TRIDC3BG020180, TRIDC3BG020290, TRIDC3BG020300, TRIDC3BG020440, TRIDC3BG021800, TRIDC3BG022230, TRIDC3BG026280, TRIDC3BG026990, TRIDC3BG027140, TRIDC3BG028600, TRIDC3BG035150, TRIDC3BG035340, TRIDC3BG038430, TRIDC3BG038700, TRIDC3BG038850, TRIDC3BG039030, TRIDC3BG039990, TRIDC3BG041010, TRIDC3BG041440, TRIDC3BG043350, TRIDC3BG043980, TRIDC3BG044170, TRIDC3BG044820, TRIDC3BG045390, TRIDC3BG045940, TRIDC3BG046630, TRIDC3BG046840, TRIDC3BG047790, TRIDC3BG048310, TRIDC3BG048730, TRIDC3BG051090, TRIDC3BG052570, TRIDC3BG053240, TRIDC3BG053430, TRIDC3BG053770, TRIDC3BG053850, TRIDC3BG054200, TRIDC3BG054920, TRIDC3BG059240, TRIDC3BG059420, TRIDC3BG060200, TRIDC3BG062720, TRIDC3BG064520, TRIDC3BG064970, TRIDC3BG070170, TRIDC3BG070580, TRIDC3BG073790, TRIDC3BG078060, TRIDC3BG078410, TRIDC3BG080700, TRIDC3BG082920, TRIDC3BG083020, TRIDC3BG083420, TRIDC3BG083650, TRIDC3BG083780, TRIDC3BG084120, TRIDC4AG000080, TRIDC4AG001080, TRIDC4AG001110, TRIDC4AG001260, TRIDC4AG001990, TRIDC4AG002570, TRIDC4AG002800, TRIDC4AG002880, TRIDC4AG003400, TRIDC4AG006480, TRIDC4AG008800, TRIDC4AG008920, TRIDC4AG011390, TRIDC4AG012220, TRIDC4AG012260, TRIDC4AG012380, TRIDC4AG012650, TRIDC4AG012830, TRIDC4AG013500, TRIDC4AG014240, TRIDC4AG014250, TRIDC4AG015110, TRIDC4AG017260, TRIDC4AG019180, TRIDC4AG019190, TRIDC4AG019990, TRIDC4AG020680, TRIDC4AG026670, TRIDC4AG026750, TRIDC4AG029330, TRIDC4AG029440, TRIDC4AG032230, TRIDC4AG032460, TRIDC4AG034280, TRIDC4AG036360, TRIDC4AG037120, TRIDC4AG037280, TRIDC4AG037420, TRIDC4AG037510, TRIDC4AG039160, TRIDC4AG039430, TRIDC4AG039960, TRIDC4AG040120, TRIDC4AG041630, TRIDC4AG041680, TRIDC4AG041910, TRIDC4AG042470, TRIDC4AG044200, TRIDC4AG047460, TRIDC4AG049410, TRIDC4AG049580, TRIDC4AG050920, TRIDC4AG051480, TRIDC4AG051820, TRIDC4AG053910, TRIDC4AG053970, TRIDC4AG055030, TRIDC4AG055800, TRIDC4AG056520, TRIDC4AG058260, TRIDC4AG058390, TRIDC4AG058420, TRIDC4AG058460, TRIDC4AG060670, TRIDC4AG061030, TRIDC4AG063720, TRIDC4AG064030, TRIDC4AG064040, TRIDC4AG064240, TRIDC4AG064270, TRIDC4AG067500, TRIDC4AG067580, TRIDC4AG071230, TRIDC4BG001700, TRIDC4BG003310, TRIDC4BG003360, TRIDC4BG004620, TRIDC4BG006780, TRIDC4BG007090, TRIDC4BG007370, TRIDC4BG007380, TRIDC4BG007470, TRIDC4BG007890, TRIDC4BG009020, TRIDC4BG010100, TRIDC4BG010410, TRIDC4BG011950, TRIDC4BG012380, TRIDC4BG013400, TRIDC4BG015550, TRIDC4BG016460, TRIDC4BG020610, TRIDC4BG021000, TRIDC4BG021130, TRIDC4BG023310, TRIDC4BG024710, TRIDC4BG026530, TRIDC4BG027520, TRIDC4BG030430, TRIDC4BG032180, TRIDC4BG033660, TRIDC4BG033850, TRIDC4BG035840, TRIDC4BG036640, TRIDC4BG036860, TRIDC4BG038040, TRIDC4BG038180, TRIDC4BG038200, TRIDC4BG039030, TRIDC4BG039040, TRIDC4BG039900, TRIDC4BG040730, TRIDC4BG041580, TRIDC4BG042160, TRIDC4BG045830, TRIDC4BG046130, TRIDC4BG048200, TRIDC4BG048750, TRIDC4BG048990, TRIDC4BG050780, TRIDC4BG050820, TRIDC4BG051520, TRIDC4BG052100, TRIDC4BG052630, TRIDC4BG053600, TRIDC4BG053800, TRIDC4BG054510, TRIDC4BG054520, TRIDC4BG055380, TRIDC4BG055400, TRIDC4BG057230, TRIDC4BG059020, TRIDC4BG059100, TRIDC4BG059330, TRIDC4BG059470, TRIDC4BG060120, TRIDC4BG060300, TRIDC4BG062020, TRIDC4BG062660, TRIDC4BG063080, TRIDC4BG064280, TRIDC5AG000280, TRIDC5AG000720, TRIDC5AG001270, TRIDC5AG002950, TRIDC5AG002970, TRIDC5AG003030, TRIDC5AG003460, TRIDC5AG004340, TRIDC5AG004420, TRIDC5AG005630, TRIDC5AG008010, TRIDC5AG008650, TRIDC5AG008920, TRIDC5AG014520, TRIDC5AG015280, TRIDC5AG015480, TRIDC5AG015570, TRIDC5AG017540, TRIDC5AG022050, TRIDC5AG022190, TRIDC5AG022230, TRIDC5AG022380, TRIDC5AG023160, TRIDC5AG023940, TRIDC5AG025750, TRIDC5AG027370, TRIDC5AG027400, TRIDC5AG027830, TRIDC5AG027880, TRIDC5AG029760, TRIDC5AG030140, TRIDC5AG031420, TRIDC5AG031550, TRIDC5AG031910, TRIDC5AG032580, TRIDC5AG033060, TRIDC5AG036900, TRIDC5AG037640, TRIDC5AG038500, TRIDC5AG038670, TRIDC5AG039410, TRIDC5AG040970, TRIDC5AG042450, TRIDC5AG042470, TRIDC5AG042810, TRIDC5AG044660, TRIDC5AG047110, TRIDC5AG047370, TRIDC5AG047480, TRIDC5AG047950, TRIDC5AG048850, TRIDC5AG051860, TRIDC5AG053830, TRIDC5AG054610, TRIDC5AG054810, TRIDC5AG055920, TRIDC5AG059820, TRIDC5AG060290, TRIDC5AG060800, TRIDC5AG061350, TRIDC5AG063260, TRIDC5AG065150, TRIDC5AG065260, TRIDC5AG067430, TRIDC5AG067950, TRIDC5AG070200, TRIDC5AG071920, TRIDC5AG072740, TRIDC5AG074090, TRIDC5AG074180, TRIDC5AG074230, TRIDC5AG074320, TRIDC5AG074370, TRIDC5AG074870, TRIDC5AG075020, TRIDC5AG075700, TRIDC5AG076640, TRIDC5AG077570, TRIDC5AG077610, TRIDC5AG077650, TRIDC5AG078120, TRIDC5AG078190, TRIDC5AG078370, TRIDC5BG000800, TRIDC5BG001260, TRIDC5BG003290, TRIDC5BG004550, TRIDC5BG006120, TRIDC5BG009950, TRIDC5BG010410, TRIDC5BG010550, TRIDC5BG010670, TRIDC5BG012340, TRIDC5BG015950, TRIDC5BG016490, TRIDC5BG017210, TRIDC5BG017460, TRIDC5BG019220, TRIDC5BG022520, TRIDC5BG023150, TRIDC5BG023730, TRIDC5BG024070, TRIDC5BG024430, TRIDC5BG025100, TRIDC5BG026870, TRIDC5BG026890, TRIDC5BG028590, TRIDC5BG028620, TRIDC5BG029210, TRIDC5BG029220, TRIDC5BG029230, TRIDC5BG030550, TRIDC5BG031470, TRIDC5BG032390, TRIDC5BG033150, TRIDC5BG033240, TRIDC5BG034420, TRIDC5BG034690, TRIDC5BG034850, TRIDC5BG037950, TRIDC5BG038890, TRIDC5BG039750, TRIDC5BG040780, TRIDC5BG041610, TRIDC5BG041820, TRIDC5BG044070, TRIDC5BG044680, TRIDC5BG046340, TRIDC5BG046600, TRIDC5BG048530, TRIDC5BG049130, TRIDC5BG049570, TRIDC5BG051180, TRIDC5BG051750, TRIDC5BG056190, TRIDC5BG057820, TRIDC5BG058580, TRIDC5BG059350, TRIDC5BG059920, TRIDC5BG059990, TRIDC5BG064340, TRIDC5BG064860, TRIDC5BG067140, TRIDC5BG067890, TRIDC5BG067910, TRIDC5BG070200, TRIDC5BG070680, TRIDC5BG072720, TRIDC5BG074920, TRIDC5BG077140, TRIDC5BG077160, TRIDC5BG079940, TRIDC5BG081800, TRIDC6AG001340, TRIDC6AG001480, TRIDC6AG002110, TRIDC6AG004320, TRIDC6AG004980, TRIDC6AG007950, TRIDC6AG008780, TRIDC6AG008890, TRIDC6AG011860, TRIDC6AG011870, TRIDC6AG015740, TRIDC6AG016210, TRIDC6AG016850, TRIDC6AG019130, TRIDC6AG019230, TRIDC6AG019310, TRIDC6AG019580, TRIDC6AG019850, TRIDC6AG020190, TRIDC6AG020200, TRIDC6AG020310, TRIDC6AG021000, TRIDC6AG021010, TRIDC6AG021760, TRIDC6AG022690, TRIDC6AG023070, TRIDC6AG023650, TRIDC6AG024270, TRIDC6AG024580, TRIDC6AG026100, TRIDC6AG026730, TRIDC6AG027340, TRIDC6AG027410, TRIDC6AG029810, TRIDC6AG032470, TRIDC6AG032970, TRIDC6AG033060, TRIDC6AG033680, TRIDC6AG033810, TRIDC6AG034990, TRIDC6AG035450, TRIDC6AG035910, TRIDC6AG037510, TRIDC6AG037630, TRIDC6AG037670, TRIDC6AG038020, TRIDC6AG038210, TRIDC6AG039810, TRIDC6AG041040, TRIDC6AG041410, TRIDC6AG041630, TRIDC6AG042130, TRIDC6AG042690, TRIDC6AG042870, TRIDC6AG042880, TRIDC6AG042980, TRIDC6AG043730, TRIDC6AG043980, TRIDC6AG044000, TRIDC6AG045930, TRIDC6AG046430, TRIDC6AG047390, TRIDC6AG047760, TRIDC6AG048090, TRIDC6AG048910, TRIDC6AG049540, TRIDC6AG050670, TRIDC6AG052040, TRIDC6AG053140, TRIDC6AG054020, TRIDC6AG055360, TRIDC6AG057570, TRIDC6AG058100, TRIDC6AG058250, TRIDC6AG061530, TRIDC6AG061540, TRIDC6BG002150, TRIDC6BG003060, TRIDC6BG003650, TRIDC6BG004970, TRIDC6BG010580, TRIDC6BG011330, TRIDC6BG012970, TRIDC6BG013180, TRIDC6BG016830, TRIDC6BG017180, TRIDC6BG021530, TRIDC6BG021910, TRIDC6BG022360, TRIDC6BG025150, TRIDC6BG025220, TRIDC6BG025640, TRIDC6BG025850, TRIDC6BG026310, TRIDC6BG026860, TRIDC6BG027460, TRIDC6BG028640, TRIDC6BG029100, TRIDC6BG029570, TRIDC6BG030060, TRIDC6BG032360, TRIDC6BG032740, TRIDC6BG033490, TRIDC6BG033560, TRIDC6BG036560, TRIDC6BG038080, TRIDC6BG039350, TRIDC6BG040330, TRIDC6BG040580, TRIDC6BG041700, TRIDC6BG042200, TRIDC6BG042630, TRIDC6BG042650, TRIDC6BG044360, TRIDC6BG044510, TRIDC6BG044590, TRIDC6BG044970, TRIDC6BG045190, TRIDC6BG045480, TRIDC6BG046660, TRIDC6BG048710, TRIDC6BG049090, TRIDC6BG050120, TRIDC6BG050160, TRIDC6BG050220, TRIDC6BG050400, TRIDC6BG051340, TRIDC6BG051820, TRIDC6BG051840, TRIDC6BG053560, TRIDC6BG055380, TRIDC6BG055640, TRIDC6BG056140, TRIDC6BG056200, TRIDC6BG059240, TRIDC6BG059330, TRIDC6BG060640, TRIDC6BG061670, TRIDC6BG062860, TRIDC6BG063640, TRIDC6BG066800, TRIDC6BG067930, TRIDC6BG070450, TRIDC6BG070920, TRIDC6BG070930, TRIDC6BG072600, TRIDC7AG000600, TRIDC7AG001960, TRIDC7AG003030, TRIDC7AG003080, TRIDC7AG005860, TRIDC7AG008950, TRIDC7AG009310, TRIDC7AG010220, TRIDC7AG010230, TRIDC7AG010240, TRIDC7AG010250, TRIDC7AG010260, TRIDC7AG010270, TRIDC7AG010390, TRIDC7AG012870, TRIDC7AG014090, TRIDC7AG016720, TRIDC7AG016730, TRIDC7AG016820, TRIDC7AG017070, TRIDC7AG018490, TRIDC7AG019460, TRIDC7AG021230, TRIDC7AG021260, TRIDC7AG022330, TRIDC7AG022990, TRIDC7AG023510, TRIDC7AG024490, TRIDC7AG031960, TRIDC7AG032310, TRIDC7AG032600, TRIDC7AG033510, TRIDC7AG033600, TRIDC7AG033880, TRIDC7AG036150, TRIDC7AG037140, TRIDC7AG037380, TRIDC7AG039300, TRIDC7AG040940, TRIDC7AG042190, TRIDC7AG043010, TRIDC7AG043140, TRIDC7AG043840, TRIDC7AG045190, TRIDC7AG046660, TRIDC7AG047120, TRIDC7AG047510, TRIDC7AG048010, TRIDC7AG049350, TRIDC7AG052130, TRIDC7AG053670, TRIDC7AG058340, TRIDC7AG059530, TRIDC7AG060590, TRIDC7AG061500, TRIDC7AG062040, TRIDC7AG063670, TRIDC7AG067080, TRIDC7AG067450, TRIDC7AG069770, TRIDC7AG070370, TRIDC7AG076190, TRIDC7AG076220, TRIDC7AG077320, TRIDC7BG001090, TRIDC7BG002820, TRIDC7BG003690, TRIDC7BG006090, TRIDC7BG007940, TRIDC7BG009300, TRIDC7BG011270, TRIDC7BG011280, TRIDC7BG011290, TRIDC7BG013330, TRIDC7BG013950-8026, TRIDC7BG015020, TRIDC7BG020080, TRIDC7BG021660, TRIDC7BG022070, TRIDC7BG023000, TRIDC7BG023800, TRIDC7BG024680, TRIDC7BG024810, TRIDC7BG027420, TRIDC7BG029240, TRIDC7BG029370, TRIDC7BG030010, TRIDC7BG031090, TRIDC7BG031490, TRIDC7BG033340, TRIDC7BG034300, TRIDC7BG034410, TRIDC7BG035140, TRIDC7BG037010, TRIDC7BG038710, TRIDC7BG038750, TRIDC7BG039410, TRIDC7BG039750, TRIDC7BG040100, TRIDC7BG040470, TRIDC7BG040560, TRIDC7BG041020, TRIDC7BG042970, TRIDC7BG043260, TRIDC7BG043780, TRIDC7BG044480, TRIDC7BG046360, TRIDC7BG046710, TRIDC7BG052460, TRIDC7BG053050, TRIDC7BG055320, TRIDC7BG056170, TRIDC7BG057320, TRIDC7BG057520, TRIDC7BG057850, TRIDC7BG060500, TRIDC7BG060950, TRIDC7BG063210, TRIDC7BG064200, TRIDC7BG064850, TRIDC7BG066140, TRIDC7BG073780
Oryza sativa Japonica Group genes: CPK13, CPK5, RBOHE, RBOHF